Pentose phosphate pathway in Halomonas campaniensis

Class: Carbohydrate degradation. Proteins placed by automatic annotation (unreviewed entries).

Sub-pathway: D-ribose 5-phosphate from D-ribulose 5-phosphate (non-oxidative stage)
Step 1 of 1: ribose-5-phosphate isomerase (EC 5.3.1.6). Genes: rpiA (JI62_00105, A0A246S5W2), rpiA (BDK63_000626, A0A7W5K0Z3)
  aldehydo-D-ribose 5-phosphate = D-ribulose 5-phosphate [RHEA:14657]

Sub-pathway: D-glyceraldehyde 3-phosphate and beta-D-fructose 6-phosphate from D-ribose 5-phosphate and D-xylulose 5-phosphate (non-oxidative stage)
Step 2 of 3: transaldolase (EC 2.2.1.2). Genes: tal (JI62_15630, A0A246RY07), JI62_05045 (A0A246S2N5), BDK63_001151 (A0A7W5K1N3), tal (BDK63_002512, A0A7W5K476)
  D-sedoheptulose 7-phosphate + D-glyceraldehyde 3-phosphate = D-erythrose 4-phosphate + beta-D-fructose 6-phosphate [RHEA:17053]

Sub-pathway: D-ribulose 5-phosphate from D-glucose 6-phosphate (oxidative stage)
Step 1 of 3: glucose-6-phosphate dehydrogenase (NADP(+)) (EC 1.1.1.49); glucose-6-phosphate dehydrogenase [NAD(P)(+)] (EC 1.1.1.363). Genes: zwf (JI62_08755, A0A246S073), zwf (BDK63_000342, A0A7W5K042)
  D-glucose 6-phosphate + NADP(+) = 6-phospho-D-glucono-1,5-lactone + NADPH + H(+) [RHEA:15841]
Step 2 of 3: 6-phosphogluconolactonase (EC 3.1.1.31). Genes: pgl (JI62_08760, A0A246S065), pgl (BDK63_000343, A0A7W5K044)
  6-phospho-D-glucono-1,5-lactone + H2O = 6-phospho-D-gluconate + H(+) [RHEA:12556]
